EMBL GEMs Streptobacillus felis 131000547: Nucleotide Salvage Pathway
Organism: Streptobacillus felis 131000547
88 reactions and 36 genes.
The model file names no subsystems; reactions are grouped by the subsystem or pathway that their identifiers have in BiGG, VMH, KEGG or MetaCyc, so a group may be only a fragment of its pathway.

1. 2',3'-cyclic-nucleotide phosphodiesterase (UMP) (periplasm), EC 3.1.4.16
   2',3'-Cyclic UMP + H2O -> 3'-UMP + H+  (periplasm)
   Genes: WP_082762536.1

2. 3'-nucleotidase (UMP) (periplasm), EC 3.1.3.6
   3'-UMP + H2O -> Phosphate + Uridine  (periplasm)
   Genes: WP_082762536.1

3. 2',3'-cyclic-nucleotide phosphodiesterase (CMP) (periplasm), EC 3.1.4.16
   2',3'-Cyclic CMP + H2O -> 3'-cmp + H+  (periplasm)
   Genes: WP_082762536.1

4. 3'-nucleotidase (CMP) (periplasm), EC 3.1.3.6
   3'-cmp + H2O -> Cytidine + Phosphate  (periplasm)
   Genes: WP_082762536.1

5. 2',3'-cyclic-nucleotide phosphodiesterase (AMP) (periplasm), EC 3.1.4.16
   2',3'-Cyclic AMP + H2O -> 3'-AMP + H+  (periplasm)
   Genes: WP_082762536.1

6. 3'-nucleotidase (AMP) (periplasm), EC 3.1.3.6
   3'-AMP + H2O -> Adenosine + Phosphate  (periplasm)
   Genes: WP_082762536.1

7. 2',3'-cyclic-nucleotide phosphodiesterase (GMP) (periplasm), EC 3.1.4.16
   2',3'-Cyclic GMP + H2O -> 3'-GMP + H+  (periplasm)
   Genes: WP_082762536.1

8. 3'-nucleotidase (GMP) (periplasm), EC 3.1.3.6
   3'-GMP + H2O -> Guanosine + Phosphate  (periplasm)
   Genes: WP_082762536.1

9. Adenylate kinase, EC 2.7.4.3
   AMP + ATP <-> 2 ADP  (cytosol)
   Genes: WP_067323045.1

10. Adentylate kinase (GTP), EC 2.7.4.4
   AMP + GTP <-> ADP + GDP  (cytosol)
   Genes: WP_067321864.1 or WP_067323045.1

11. Ap4A synthetase, EC 2.7.7
   2 ATP + H+ -> P1,P4-Bis(5'-adenosyl) tetraphosphate + Diphosphate  (cytosol)
   Genes: WP_067320959.1

12. Ap4A hydrolase, EC 3.6.1.41
   P1,P4-Bis(5'-adenosyl) tetraphosphate + H2O -> 2 ADP + 2 H+  (cytosol)

13. ATP amine hydrolysis (spontaneous), EC 3.5.4.18
   ATP + H+ + H2O -> ITP + Ammonium  (cytosol)
   Genes: none (spontaneous)

14. Adentylate kinase (ITP)
   AMP + ITP <-> ADP + IDP  (cytosol)
   Genes: WP_067323045.1

15. Nucleoside-triphosphatase (ITP), EC 3.6.1.5
   H2O + ITP -> H+ + IDP + Phosphate  (cytosol)
   Genes: WP_067321551.1

16. Nucleoside triphosphate pyrophosphorylase (itp), EC 3.6.1.8
   H2O + ITP -> H+ + IMP + Diphosphate  (cytosol)
   Genes: WP_067322964.1

17. Cytidylate kinase (CMP), EC 2.7.4.25
   ATP + CMP <-> ADP + CDP  (cytosol)
   Genes: WP_067319889.1 or WP_067321196.1

18. Ribonucleoside-diphosphate reductase (CDP), EC 1.17.4.1
   CDP + Reduced thioredoxin -> DCDP + H2O + Oxidized thioredoxin  (cytosol)
   Genes: WP_067322884.1 or (WP_067322053.1 and WP_067322056.1) or (WP_067322050.1 and WP_067322053.1 and WP_067322056.1)

19. Cytidylate kinase (dCMP), EC 2.7.4.25
   ATP + DCMP <-> ADP + DCDP  (cytosol)
   Genes: WP_067319889.1 or WP_067321196.1

20. Nucleoside-diphosphate kinase (ATP:dCDP), EC 2.7.4.6
   ATP + DCDP <-> ADP + DCTP  (cytosol)

21. Nucleoside triphosphate pyrophosphorylase (dctp), EC 3.6.1.65
   DCTP + H2O -> DCMP + H+ + Diphosphate  (cytosol)
   Genes: WP_067320603.1

22. 5'-nucleotidase (dCMP), EC 3.1.3.89
   DCMP + H2O -> Deoxycytidine + Phosphate  (cytosol)
   Genes: WP_067322046.1

23. Deoxycytidine deaminase, EC 3.5.4.5
   Deoxycytidine + H+ + H2O -> Deoxyuridine + Ammonium  (cytosol)
   Genes: WP_067323273.1

24. Deoxyuridine kinase (ATP:Deoxyuridine), EC 2.7.1.21
   ATP + Deoxyuridine -> ADP + DUMP + H+  (cytosol)
   Genes: WP_067320274.1

25. 5'-nucleotidase (dUMP), EC 3.1.3.89
   DUMP + H2O -> Deoxyuridine + Phosphate  (cytosol)
   Genes: WP_067321717.1 or WP_067322046.1

26. Deoxyuridine phosphorylase, EC 2.4.2.4
   Deoxyuridine + Phosphate <-> 2-Deoxy-D-ribose 1-phosphate + Uracil  (cytosol)
   Genes: WP_067320243.1 or WP_067323275.1 or WP_067323280.1

27. Purine-nucleoside phosphorylase (Deoxyadenosine), EC 2.4.2.1
   Deoxyadenosine + Phosphate <-> 2-Deoxy-D-ribose 1-phosphate + Adenine  (cytosol)
   Genes: WP_067320243.1 or WP_067323275.1

28. Purine-nucleoside phosphorylase (Deoxyguanosine), EC 2.4.2.4
   Deoxyguanosine + Phosphate <-> 2-Deoxy-D-ribose 1-phosphate + Guanine  (cytosol)
   Genes: WP_067320243.1 or WP_067323275.1

29. Purine-nucleoside phosphorylase (Deoxyinosine), EC 2.4.2.4
   Deoxyinosine + Phosphate <-> 2-Deoxy-D-ribose 1-phosphate + Hypoxanthine  (cytosol)
   Genes: WP_067320243.1 or WP_067323275.1

30. Thymidine phosphorylase, EC 2.4.2.4
   Phosphate + Thymidine <-> 2-Deoxy-D-ribose 1-phosphate + Thymine  (cytosol)
   Genes: WP_067323280.1

31. Hypoxanthine phosphoribosyltransferase (Hypoxanthine), EC 2.4.2.8
   Hypoxanthine + 5-Phospho-alpha-D-ribose 1-diphosphate -> IMP + Diphosphate  (cytosol)
   Genes: WP_067321932.1 or WP_067323269.1

32. Purine-nucleoside phosphorylase (Inosine), EC 2.4.2.15
   Inosine + Phosphate <-> Hypoxanthine + Alpha-D-Ribose 1-phosphate  (cytosol)
   Genes: WP_067320243.1 or WP_067323275.1

33. Purine-nucleoside phosphorylase (Adenosine), EC 2.4.2.1
   Adenosine + Phosphate <-> Adenine + Alpha-D-Ribose 1-phosphate  (cytosol)
   Genes: WP_067320243.1 or WP_067323275.1

34. Adenine phosphoribosyltransferase, EC 2.4.2.8
   Adenine + 5-Phospho-alpha-D-ribose 1-diphosphate -> AMP + Diphosphate  (cytosol)
   Genes: WP_067322224.1

35. Purine-nucleoside phosphorylase (Guanosine), EC 2.4.2.15
   Guanosine + Phosphate <-> Guanine + Alpha-D-Ribose 1-phosphate  (cytosol)
   Genes: WP_067320243.1 or WP_067323275.1

36. Guanine phosphoribosyltransferase, EC 2.4.2.8
   Guanine + 5-Phospho-alpha-D-ribose 1-diphosphate -> GMP + Diphosphate  (cytosol)
   Genes: WP_067321932.1 or WP_067322224.1 or WP_067323269.1

37. Guanylate kinase (GMP:ATP), EC 2.7.4.8
   ATP + GMP <-> ADP + GDP  (cytosol)
   Genes: WP_067321864.1

38. 5'-nucleotidase (GMP), EC 3.1.3.5
   GMP + H2O -> Guanosine + Phosphate  (cytosol)
   Genes: WP_067322046.1

39. Purine-nucleoside phosphorylase (Xanthosine), EC 2.4.2.1
   Phosphate + Xanthosine <-> Alpha-D-Ribose 1-phosphate + Xanthine  (cytosol)
   Genes: WP_067320243.1 or WP_067323275.1

40. Pyrimidine-nucleoside phosphorylase (uracil), EC 2.4.2.3
   Phosphate + Uridine <-> Alpha-D-Ribose 1-phosphate + Uracil  (cytosol)
   Genes: WP_067323280.1

41. Uracil phosphoribosyltransferase, EC 2.4.2.9
   5-Phospho-alpha-D-ribose 1-diphosphate + Uracil -> Diphosphate + UMP  (cytosol)
   Genes: WP_067322023.1

42. 5'-nucleotidase (UMP), EC 3.1.3.5
   H2O + UMP -> Phosphate + Uridine  (cytosol)
   Genes: WP_067321717.1 or WP_067322046.1

43. Uridine kinase  ATPUridine, EC 2.7.1.48
   ATP + Uridine -> ADP + H+ + UMP  (cytosol)
   Genes: WP_067323140.1

44. UMP kinase, EC 2.7.4.4
   ATP + UMP <-> ADP + UDP  (cytosol)
   Genes: WP_067319889.1 or WP_067321196.1

45. Uridine kinase (GTP:Uridine), EC 2.7.1.48
   GTP + Uridine -> GDP + H+ + UMP  (cytosol)
   Genes: WP_067323140.1

46. Xanthine phosphoribosyltransferase, EC 2.4.2.8
   5-Phospho-alpha-D-ribose 1-diphosphate + Xanthine -> Diphosphate + Xanthosine 5'-phosphate  (cytosol)
   Genes: WP_067321969.1

47. 5'-nucleotidase (XMP), EC 3.1.3.5
   H2O + Xanthosine 5'-phosphate -> Phosphate + Xanthosine  (cytosol)
   Genes: WP_067322046.1

48. Xanthosine hydrolase, EC 3.2.2.1
   H2O + Xanthosine -> D-Ribose + Xanthine  (cytosol)
   Genes: WP_067321069.1

49. Uridylate kinase (dUMP), EC 2.7.4.9
   ATP + DUMP <-> ADP + DUDP  (cytosol)
   Genes: WP_067319889.1 or WP_067321196.1

50. Deoxyadenylate kinase, EC 2.7.4.3
   ATP + DAMP <-> ADP + DADP  (cytosol)
   Genes: WP_067321263.1 or WP_067323045.1

51. GTP amine hydrolysis (spontaneous)
   GTP + H+ + H2O -> Ammonium + XTP  (cytosol)
   Genes: none (spontaneous)

52. Nucleoside triphosphate pyrophosphorylase (xtp), EC 3.6.1.66
   H2O + XTP -> H+ + Diphosphate + Xanthosine 5'-phosphate  (cytosol)
   Genes: WP_067322964.1

53. Inosine hydrolase, EC 3.2.2.8
   H2O + Inosine -> Hypoxanthine + D-Ribose  (cytosol)
   Genes: WP_067321069.1

54. Nucleoside-diphosphate kinase (ATP:UDP), EC 2.7.4.6
   ATP + UDP <-> ADP + UTP  (cytosol)

55. Ribonucleoside triphosphate reductase  UTP, EC 1.17.4.2
   Reduced thioredoxin + UTP -> DUTP + H2O + Oxidized thioredoxin  (cytosol)
   Genes: WP_067320070.1

56. DUTP diphosphatase, EC 3.6.1.23
   DUTP + H2O -> DUMP + H+ + Diphosphate  (cytosol)
   Genes: WP_067320107.1 or WP_067320603.1

57. 5'-nucleotidase (UMP), EC 3.1.3.5
   H2O + UMP -> Phosphate + Uridine  (periplasm)
   Genes: WP_067321788.1

58. 5'-nucleotidase (CMP), EC 3.1.3.91
   CMP + H2O -> Cytidine + Phosphate  (cytosol)
   Genes: WP_067322046.1

59. Cytidine deaminase, EC 3.5.4.5
   Cytidine + H+ + H2O -> Ammonium + Uridine  (cytosol)
   Genes: WP_067321834.1 or WP_067323273.1

60. ATP:cytidine 5'-phosphotransferase, EC 2.7.1.48
   ATP + Cytidine -> ADP + CMP + H+  (cytosol)
   Genes: WP_067323140.1

61. Cytidine kinase (GTP), EC 2.7.1.48
   Cytidine + GTP -> CMP + GDP + H+  (cytosol)
   Genes: WP_067323140.1

62. 5'-nucleotidase (dAMP), EC 3.1.3.89
   DAMP + H2O -> Deoxyadenosine + Phosphate  (cytosol)
   Genes: WP_067322046.1

63. 5'-nucleotidase (AMP), EC 3.1.3.5
   AMP + H2O -> Adenosine + Phosphate  (cytosol)
   Genes: WP_067322046.1

64. Adenosine kinase, EC 2.7.1.74
   Adenosine + ATP -> ADP + AMP + H+  (cytosol)
   Genes: WP_067320320.1 or WP_067323045.1

65. Nucleoside-triphosphatase (GTP), EC 3.6.5.6
   GTP + H2O -> GDP + H+ + Phosphate  (cytosol)
   Genes: WP_067321551.1

66. Nucleoside-triphosphatase (CTP), EC 3.6.1.5
   CTP + H2O -> CDP + H+ + Phosphate  (cytosol)
   Genes: WP_067321551.1

67. Nucleoside triphosphate pyrophosphorylase (gtp), EC 3.6.1.8
   GTP + H2O -> GMP + H+ + Diphosphate  (cytosol)
   Genes: WP_067321802.1

68. Nucleoside triphosphate pyrophosphorylase (ctp), EC 3.6.1.8
   CTP + H2O -> CMP + H+ + Diphosphate  (cytosol)
   Genes: WP_067320603.1

69. Nucleoside triphosphate tripolyhydrolase
   GTP + H2O -> Guanosine + Inorganic triphosphate  (cytosol)
   Genes: WP_067321050.1

70. Ribonucleoside-diphosphate reductase (ADP), EC 1.17.4.1
   ADP + Reduced thioredoxin -> DADP + H2O + Oxidized thioredoxin  (cytosol)
   Genes: WP_067322884.1 or (WP_067322053.1 and WP_067322056.1) or (WP_067322050.1 and WP_067322053.1 and WP_067322056.1)

71. Ribonucleoside-diphosphate reductase (GDP), EC 1.17.4.1
   GDP + Reduced thioredoxin -> DGDP + H2O + Oxidized thioredoxin  (cytosol)
   Genes: WP_067322884.1 or (WP_067322053.1 and WP_067322056.1) or (WP_067322050.1 and WP_067322053.1 and WP_067322056.1)

72. Deoxyguanylate kinase (dGMP:ATP), EC 2.7.4.8
   ATP + DGMP <-> ADP + DGDP  (cytosol)
   Genes: WP_067321864.1

73. Nucleoside-diphosphate kinase (ATP:dGDP), EC 2.7.4.6
   ATP + DGDP <-> ADP + DGTP  (cytosol)

74. Nucleoside triphosphate pyrophosphorylase (dgtp), EC 3.6.1.19
   DGTP + H2O -> DGMP + H+ + Diphosphate  (cytosol)
   Genes: WP_067321802.1

75. 5'-nucleotidase (dGMP), EC 3.1.3.89
   DGMP + H2O -> Deoxyguanosine + Phosphate  (cytosol)
   Genes: WP_067322046.1

76. Nucleoside triphosphate tripolyhydrolase, EC 3.1.5.1
   DGTP + H2O -> Deoxyguanosine + Inorganic triphosphate  (cytosol)
   Genes: WP_067321050.1

77. Ribonucleoside-diphosphate reductase (UDP), EC 1.17.4.1
   Reduced thioredoxin + UDP -> DUDP + H2O + Oxidized thioredoxin  (cytosol)
   Genes: WP_067322884.1 or (WP_067322053.1 and WP_067322056.1) or (WP_067322050.1 and WP_067322053.1 and WP_067322056.1)

78. Ribonucleoside triphosphate reductase  ATP, EC 1.17.4.2
   ATP + Reduced thioredoxin -> DATP + H2O + Oxidized thioredoxin  (cytosol)
   Genes: WP_067320070.1

79. DATP amine hydrolysis (spontaneous)
   DATP + H+ + H2O -> DITP + Ammonium  (cytosol)
   Genes: none (spontaneous)

80. Nucleoside triphosphate pyrophosphorylase (ditp), EC 3.6.1.66
   DITP + H2O -> DIMP + H+ + Diphosphate  (cytosol)
   Genes: WP_067322964.1

81. 5'-nucleotidase (dIMP)
   DIMP + H2O -> Deoxyinosine + Phosphate  (cytosol)

82. Ribonucleoside triphosphate reductase  GTP, EC 1.17.4.2
   GTP + Reduced thioredoxin -> DGTP + H2O + Oxidized thioredoxin  (cytosol)
   Genes: WP_067320070.1

83. Ribonucleoside triphosphate reductase  CTP, EC 1.17.4.2
   CTP + Reduced thioredoxin -> DCTP + H2O + Oxidized thioredoxin  (cytosol)
   Genes: WP_067320070.1

84. DTMP kinase, EC 2.7.4.9
   ATP + DTMP <-> ADP + DTDP  (cytosol)
   Genes: WP_067321882.1

85. Nucleoside-diphosphate kinase (ATP:dTDP), EC 2.7.4.6
   ATP + DTDP <-> ADP + DTTP  (cytosol)

86. Nucleoside triphosphate pyrophosphorylase (dttp), EC 3.6.1.19
   DTTP + H2O -> DTMP + H+ + Diphosphate  (cytosol)
   Genes: WP_067320603.1

87. 5'-nucleotidase (dTMP), EC 3.1.3.89
   DTMP + H2O -> Phosphate + Thymidine  (cytosol)
   Genes: WP_067321717.1 or WP_067322046.1

88. Thymidine kinase (ATP:thymidine), EC 2.7.1.21
   ATP + Thymidine -> ADP + DTMP + H+  (cytosol)
   Genes: WP_067320274.1

Genes: WP_082762536.1, WP_067323045.1, WP_067321864.1, WP_067320320.1, WP_067322224.1, WP_067320959.1, WP_067321834.1, WP_067323273.1, WP_067323140.1, WP_067319889.1, WP_067321196.1, WP_067321263.1, WP_067321882.1, WP_067320274.1, WP_067320243.1, WP_067323275.1, WP_067323280.1, WP_067320107.1, WP_067320603.1, WP_067321932.1, WP_067323269.1, WP_067321069.1, WP_067321717.1, WP_067322046.1, WP_067321788.1, WP_067321551.1, WP_067321802.1, WP_067322964.1, WP_067321050.1, WP_067322884.1, WP_067322053.1, WP_067322056.1, WP_067322050.1, WP_067320070.1, WP_067322023.1, WP_067321969.1